N-glycan degradation in Coniochaeta pulveracea

Class: Glycan metabolism. Proteins placed by automatic annotation (unreviewed entries).

Other members. Genes: DL546_003596 (A0A420YB69)
